Organism: Homo sapiens
Evidence: text mining, prediction, high-throughput screens or automatic expansion of pathway diagrams; not curated as such by hand

Text-mined or predicted regulation:
1. Transcription factors without a cited paper, each regulates transcription of [this gene product]: ARID2, ATF3, BHLHE40, CBX2, FOSL2, HBP1, MAZ, MBD1, MYNN, NR2F6, REST, SP4, TFAP4, TGIF2, ZBTB7A, ZHX1, ZHX2, ZNF175 [ReMap, DoRothEA confidence D]; CEBPA, CTCF, EGR1, ETS1, FOS, FOXA1, HNF4A, MITF, STAT1, ZNF263 [PAZAR, DoRothEA confidence D]; CUX1, ETV4, POU5F1, SMAD4 [HOCOMOCO, ReMap, DoRothEA confidence C]; NR3C1 [ENCODE-proximal]; SNAI2 [JASPAR, ReMap, DoRothEA confidence C]; TFAP2C [HOCOMOCO, PAZAR, DoRothEA confidence C]

Target: KIFC3
Identifier: Q9BVG8
Protein name: Kinesin-like protein KIFC3